Set: KEGG_U4/U6_SMALL_NUCLEAR_RIBONUCLEOPROTEIN_PRP3
Species: Populus trichocarpa
Database: PlantGSEA
Description: U4/U6 small nuclear ribonucleoprotein PRP3

Genes (2):
Potri.008G048000 Potri.010G213300
